Reactions with no subsystem in Sinorhizobium americanum (part 1 of 2)
Subsystem of KBase model GCF_001889105.1, a genome-scale metabolic model of Sinorhizobium americanum. It holds 207 reactions and 267 genes.

1. FACOAL160(ISO) (rxn05250_c0), EC 6.2.1.3
   ATP + CoA + fa6 => PPi + AMP + fa6coa  (cytosol)
   Genes: SAMCFNEI73_RS28800 and SAMCFNEI73_RS31245 and SAMCFNEI73_RS02360 and SAMCFNEI73_RS05830 and SAMCFNEI73_RS28110

2. isohexadecanoyl-1-acylglycerol-3-phosphate O-acyltransferase (rxn10219_c0), EC 2.3.1.51
   fa6coa + 1-isohexadecanoyl-sn-glycerol 3-phosphate => CoA + H+ + 1,2-diisohexadecanoyl-sn-glycerol 3-phosphate  (cytosol)
   Genes: SAMCFNEI73_RS02000 and SAMCFNEI73_RS14540 and SAMCFNEI73_RS02380

3. isohexadecanoyl-phosphatidate cytidylyltransferase (rxn10225_c0), EC 2.7.7.41
   CTP + 1,2-diisohexadecanoyl-sn-glycerol 3-phosphate <=> PPi + H+ + CDP-1,2-diisohexadecanoylglycerol  (cytosol)
   Genes: SAMCFNEI73_RS07800 and SAMCFNEI73_RS02385

4. isohexadecanoyl-CDPdiacylglycerol-serine O-phosphatidyltransferase (rxn10231_c0), EC 2.7.8.8
   L-Serine + CDP-1,2-diisohexadecanoylglycerol => CMP + 2 H+ + Diisohexadecanoylphosphatidylserine  (cytosol)
   Genes: SAMCFNEI73_RS05650

5. isohexadecanoyl-phosphatidylserine decarboxylase (rxn10237_c0), EC 4.1.1.65
   2 H+ + Diisohexadecanoylphosphatidylserine <=> CO2 + Diisohexadecanoylphosphatidylethanolamine  (cytosol)
   Genes: SAMCFNEI73_RS05645

6. isohexadecanoyl-CDPdiacylglycerol:sn-glycerol-3-phosphate 3-phosphatidyltransferase (rxn10264_c0), EC 2.7.8.5
   Glycerol-3-phosphate + CDP-1,2-diisohexadecanoylglycerol <=> CMP + Diisohexadecanoylphosphatidylglycerophosphate  (cytosol)
   Genes: SAMCFNEI73_RS02375 and SAMCFNEI73_RS05875

7. isohexadecanoyl-Phosphatidylglycerophosphate phosphohydrolase (rxn10270_c0), EC 3.1.3.27
   H2O + Diisohexadecanoylphosphatidylglycerophosphate => Phosphate + H+ + Diisohexadecanoylphosphatidylglycerol  (cytosol)
   Genes: SAMCFNEI73_RS17675

8. isohexadecanoyl-cardiolipin synthase (rxn10342_c0)
   2 Diisohexadecanoylphosphatidylglycerol <=> Glycerol + Isohexadecanoylcardiolipin (B. subtilis)  (cytosol)
   Genes: SAMCFNEI73_RS07900 and SAMCFNEI73_RS06530

9. stearoyl-cardiolipin synthase (rxn10336_c0)
   2 Phosphatidylglycerol dioctadecanoyl <=> Glycerol + Stearoylcardiolipin (B. subtilis)  (cytosol)
   Genes: SAMCFNEI73_RS07900 and SAMCFNEI73_RS06530

10. isoheptadecanoyl-cardiolipin synthase (rxn10337_c0)
   2 Diisoheptadecanoylphosphatidylglycerol <=> Glycerol + Isoheptadecanoylcardiolipin (B. subtilis)  (cytosol)
   Genes: SAMCFNEI73_RS07900 and SAMCFNEI73_RS06530

11. anteisoheptadecanoyl-cardiolipin synthase (rxn10338_c0)
   2 Dianteisoheptadecanoylphosphatidylglycerol <=> Glycerol + Anteisoheptadecanoylcardiolipin (B. subtilis)  (cytosol)
   Genes: SAMCFNEI73_RS07900 and SAMCFNEI73_RS06530

12. myristoyl-cardiolipin synthase (rxn10335_c0)
   2 Phosphatidylglycerol ditetradecanoyl <=> Glycerol + Myristoylcardiolipin (B. subtilis)  (cytosol)
   Genes: SAMCFNEI73_RS07900 and SAMCFNEI73_RS06530

13. isopentadecanoyl-cardiolipin synthase (rxn10340_c0)
   2 Diisopentadecanoylphosphatidylglycerol <=> Glycerol + Isopentadecanoylcardiolipin (B. subtilis)  (cytosol)
   Genes: SAMCFNEI73_RS07900 and SAMCFNEI73_RS06530

14. palmitoyl-cardiolipin synthase (rxn10334_c0)
   2 Phosphatidylglycerol dihexadecanoyl <=> Glycerol + Palmitoylcardiolipin (B. subtilis)  (cytosol)
   Genes: SAMCFNEI73_RS07900 and SAMCFNEI73_RS06530

15. isotetradecanoyl-cardiolipin synthase (rxn10339_c0)
   2 Diisotetradecanoylphosphatidylglycerol <=> Glycerol + Isotetradecanoylcardiolipin (B. subtilis)  (cytosol)
   Genes: SAMCFNEI73_RS07900 and SAMCFNEI73_RS06530

16. anteisopentadecanoyl-cardiolipin synthase (rxn10341_c0)
   2 Dianteisopentadecanoylphosphatidylglycerol <=> Glycerol + Anteisopentadecanoylcardiolipin (B. subtilis)  (cytosol)
   Genes: SAMCFNEI73_RS07900 and SAMCFNEI73_RS06530

17. GramNegativeBiomass auto biomass (bio1_biomass)
   35.5403 H2O + 40.1102 ATP + 0.00309647 NAD + 0.00309647 NADP + 0.00309647 CoA + 0.00309647 FAD + 0.00309647 Pyridoxal phosphate + 0.00309647 S-Adenosyl-L-methionine + 0.219088 L-Glutamate + 0.00309647 Heme + 0.00309647 Mn2+ + 0.50987 Glycine + 0.00309647 Zn2+ + 0.427934 L-Alanine + 0.135407 GTP + 0.285438 L-Lysine + 0.200831 L-Aspartate + 0.00309647 GSH + 0.00309647 Sulfate + 0.246697 L-Arginine + 0.0841036 CTP + 0.219088 L-Glutamine + 0.179456 L-Serine + 0.00309647 TPP + 0.00309647 Cu2+ + 0.127801 L-Methionine + 0.0908319 UTP + 0.00309647 Ca2+ + 0.0472019 L-Tryptophan + 0.154519 L-Phenylalanine + 0.120677 L-Tyrosine + 0.0761465 L-Cysteine + 0.00309647 Tetrahydrofolate + 0.00309647 Cl- + 0.375389 L-Leucine + 0.0120781 dATP + 0.00309647 Putrescine + 0.0792636 L-Histidine + 0.184355 L-Proline + 0.200831 L-Asparagine + 0.00309647 Co2+ + 0.352233 L-Valine + 0.211073 L-Threonine + 0.00309647 Calomide + 0.00309647 10-Formyltetrahydrofolate + 0.00309647 K+ + 0.00309647 Riboflavin + 0.0199592 dGTP + 0.00309647 Mg + 0.00309647 Spermidine + 0.241799 L-Isoleucine + 0.00309647 5-Methyltetrahydrofolate + 0.0199592 dCTP + 0.0120781 TTP + 0.00309647 Siroheme + 0.0250106 Bactoprenyl diphosphate + 0.00309647 Fe2+ + 0.00309647 fe3 + 0.00309647 ACP + 0.00309647 2-Demethylmenaquinone 8 + 0.0250106 core oligosaccharide lipid A + 0.00309647 Menaquinone 8 + 0.010648 phosphatidylethanolamine dioctadecanoyl + 0.010648 Phosphatidylglycerol dioctadecanoyl + 0.00309647 Ubiquinone-8 + 0.0250106 Peptidoglycan polymer (n subunits) + 0.010648 Diisoheptadecanoylphosphatidylethanolamine + 0.010648 Dianteisoheptadecanoylphosphatidylethanolamine + 0.010648 Diisoheptadecanoylphosphatidylglycerol + 0.010648 Dianteisoheptadecanoylphosphatidylglycerol + 0.010648 Stearoylcardiolipin (B. subtilis) + 0.010648 Isoheptadecanoylcardiolipin (B. subtilis) + 0.010648 Anteisoheptadecanoylcardiolipin (B. subtilis) + Protein biosynthesis + DNA replication + RNA transcription => 40 ADP + 39.9969 Phosphate + 0.484593 PPi + 40 H+ + 0.00309647 Dimethylbenzimidazole + 0.00309647 Cobinamide + Biomass + 0.00309647 apo-ACP + 0.0250106 Peptidoglycan polymer (n-1 subunits)  (cytosol)

18. Peptidoglycan subunit synthesis (rxn10199_c0)
   Undecaprenyl-diphospho-N-acetylmuramoyl--N-acetylglucosamine-L-ala-D-glu-meso-2-6-diaminopimeloyl-D-ala-D-ala + Peptidoglycan polymer (n-1 subunits) <=> Bactoprenyl diphosphate + Peptidoglycan polymer (n subunits)  (cytosol)
   Genes: SAMCFNEI73_RS00775 and SAMCFNEI73_RS02765 and SAMCFNEI73_RS06935 and SAMCFNEI73_RS05170 and SAMCFNEI73_RS25945

19. isohexadecanoyl-glycerol-3-phosphate O-acyltransferase (rxn10210_c0), EC 2.3.1.15
   Glycerol-3-phosphate + fa6coa => CoA + 1-isohexadecanoyl-sn-glycerol 3-phosphate  (cytosol)
   Genes: SAMCFNEI73_RS06800 and SAMCFNEI73_RS06185

20. 14-methyl-pentadecanoyl-ACP:[acyl-carrier-protein] transferase (rxn05456_c0), EC 2.3.1.0
   CoA + 2 H+ + 14-methyl-pentadecanoyl-ACP <=> fa6coa + ACP  (cytosol)
   Genes: SAMCFNEI73_RS05730

21. [Acyl-carrier-protein] acetyltransferase (rxn05457_c0)
   CoA + Myristoyl-ACP <=> Myristoyl-CoA + ACP  (cytosol)
   Genes: SAMCFNEI73_RS05730

22. myristoyl-glycerol-3-phosphate O-acyltransferase (rxn10203_c0), EC 2.3.1.15
   Glycerol-3-phosphate + Myristoyl-CoA => CoA + 1-tetradecanoyl-sn-glycerol 3-phosphate  (cytosol)
   Genes: SAMCFNEI73_RS06800 and SAMCFNEI73_RS06185

23. myristoyl-1-acylglycerol-3-phosphate O-acyltransferase (rxn10212_c0), EC 2.3.1.51
   H+ + Myristoyl-CoA + 1-tetradecanoyl-sn-glycerol 3-phosphate => CoA + 1,2-ditetradecanoyl-sn-glycerol 3-phosphate  (cytosol)
   Genes: SAMCFNEI73_RS02000 and SAMCFNEI73_RS14540 and SAMCFNEI73_RS02380

24. stearyl-ACP:[acyl-carrier-protein] transferase (rxn05459_c0), EC 2.3.1.3
   CoA + H+ + Octodecanoyl-ACP <=> strcoa + ACP  (cytosol)
   Genes: SAMCFNEI73_RS05730

25. stearoyl-1-acylglycerol-3-phosphate O-acyltransferase (rxn10213_c0), EC 2.3.1.51
   H+ + strcoa + 1-octadecanoyl-sn-glycerol 3-phosphate => CoA + 1,2-dioctadecanoyl-sn-glycerol 3-phosphate  (cytosol)
   Genes: SAMCFNEI73_RS02000 and SAMCFNEI73_RS14540 and SAMCFNEI73_RS02380

26. 13-methyl-tetra-decanoyl-ACP:[acyl-carrier-protein] transferase (rxn05453_c0), EC 2.3.1.0
   CoA + 2 H+ + 13-methyl-tetra-decanoyl-ACP <=> fa3coa + ACP  (cytosol)
   Genes: SAMCFNEI73_RS05730

27. isopentadecanoyl-glycerol-3-phosphate O-acyltransferase (rxn10208_c0), EC 2.3.1.15
   Glycerol-3-phosphate + fa3coa => CoA + 1-isopentadecanoyl-sn-glycerol 3-phosphate  (cytosol)
   Genes: SAMCFNEI73_RS06800 and SAMCFNEI73_RS06185

28. isopentadecanoyl-1-acylglycerol-3-phosphate O-acyltransferase (rxn10217_c0), EC 2.3.1.51
   fa3coa + 1-isopentadecanoyl-sn-glycerol 3-phosphate => CoA + H+ + 1,2-diisopentadecanoyl-sn-glycerol 3-phosphate  (cytosol)
   Genes: SAMCFNEI73_RS02000 and SAMCFNEI73_RS14540 and SAMCFNEI73_RS02380

29. isopentadecanoyl-phosphatidate cytidylyltransferase (rxn10223_c0), EC 2.7.7.41
   CTP + 1,2-diisopentadecanoyl-sn-glycerol 3-phosphate <=> PPi + H+ + CDP-1,2-diisopentadecanoylglycerol  (cytosol)
   Genes: SAMCFNEI73_RS07800 and SAMCFNEI73_RS02385

30. isopentadecanoyl-CDPdiacylglycerol:sn-glycerol-3-phosphate 3-phosphatidyltransferase (rxn10262_c0), EC 2.7.8.5
   Glycerol-3-phosphate + CDP-1,2-diisopentadecanoylglycerol <=> CMP + Diisopentadecanoylphosphatidylglycerophosphate  (cytosol)
   Genes: SAMCFNEI73_RS02375 and SAMCFNEI73_RS05875

31. isopentadecanoyl-Phosphatidylglycerophosphate phosphohydrolase (rxn10268_c0), EC 3.1.3.27
   H2O + Diisopentadecanoylphosphatidylglycerophosphate => Phosphate + H+ + Diisopentadecanoylphosphatidylglycerol  (cytosol)
   Genes: SAMCFNEI73_RS17675

32. isopentadecanoyl-CDPdiacylglycerol-serine O-phosphatidyltransferase (rxn10229_c0), EC 2.7.8.8
   L-Serine + CDP-1,2-diisopentadecanoylglycerol => CMP + 2 H+ + Diisopentadecanoylphosphatidylserine  (cytosol)
   Genes: SAMCFNEI73_RS05650

33. isopentadecanoyl-phosphatidylserine decarboxylase (rxn10235_c0), EC 4.1.1.65
   2 H+ + Diisopentadecanoylphosphatidylserine <=> CO2 + Diisopentadecanoylphosphatidylethanolamine  (cytosol)
   Genes: SAMCFNEI73_RS05645

34. 2-methylbutanoyl-CoA:[acyl-carrier-protein] transferase (rxn05358_c0), EC 2.3.1.0
   2-Methylbutyryl-CoA + ACP <=> CoA + H+ + 2-methylbutyryl-ACP  (cytosol)
   Genes: SAMCFNEI73_RS05730

35. 4-methyl-3-oxo-hexanoyl-ACP:malonyl-[acyl-carrier-protein] C-acyltransferase (decarboxylating) (rxn05359_c0), EC 2.3.1.0
   Malonyl-acyl-carrierprotein- + 2-methylbutyryl-ACP => CO2 + ACP + 4-methyl-3-oxo-hexanoyl-ACP  (cytosol)
   Genes: SAMCFNEI73_RS10495 and SAMCFNEI73_RS19290 and SAMCFNEI73_RS06255 and SAMCFNEI73_RS06190 and SAMCFNEI73_RS05745

36. 2-methylpropionyl-CoA:[acyl-carrier-protein] transferase (rxn05408_c0), EC 2.3.1.0
   Isobutyryl-CoA + ACP <=> CoA + H+ + isobutyryl-ACP  (cytosol)
   Genes: SAMCFNEI73_RS05730

37. 2-methylpropionyl-ACP:malonyl-[acyl-carrier-protein] C-acyltransferase (decarboxylating) (rxn05409_c0), EC 2.3.1.0
   Malonyl-acyl-carrierprotein- + isobutyryl-ACP => CO2 + ACP + 4-methyl-3-oxo-pentanoyl-ACP  (cytosol)
   Genes: SAMCFNEI73_RS10495 and SAMCFNEI73_RS19290 and SAMCFNEI73_RS06255 and SAMCFNEI73_RS06190 and SAMCFNEI73_RS05745

38. 14-methyl-hexa-decanoyl-ACP:[acyl-carrier-protein] transferase (rxn05452_c0), EC 2.3.1.0
   CoA + 2 H+ + 14-methyl-hexa-decanoyl-ACP <=> fa12coa + ACP  (cytosol)
   Genes: SAMCFNEI73_RS05730

39. anteisoheptadecanoyl-1-acylglycerol-3-phosphate O-acyltransferase (rxn10215_c0), EC 2.3.1.51
   fa12coa + 1-anteisoheptadecanoyl-sn-glycerol 3-phosphate => CoA + H+ + 1,2-dianteisoheptadecanoyl-sn-glycerol 3-phosphate  (cytosol)
   Genes: SAMCFNEI73_RS02000 and SAMCFNEI73_RS14540 and SAMCFNEI73_RS02380

40. anteisoheptadecanoyl-phosphatidate cytidylyltransferase (rxn10221_c0), EC 2.7.7.41
   CTP + 1,2-dianteisoheptadecanoyl-sn-glycerol 3-phosphate <=> PPi + H+ + CDP-1,2-dianteisoheptadecanoylglycerol  (cytosol)
   Genes: SAMCFNEI73_RS07800 and SAMCFNEI73_RS02385

41. anteisoheptadecanoyl-CDPdiacylglycerol-serine O-phosphatidyltransferase (rxn10227_c0), EC 2.7.8.8
   L-Serine + CDP-1,2-dianteisoheptadecanoylglycerol => CMP + 2 H+ + Dianteisoheptadecanoylphosphatidylserine  (cytosol)
   Genes: SAMCFNEI73_RS05650

42. anteisoheptadecanoyl-phosphatidylserine decarboxylase (rxn10233_c0), EC 4.1.1.65
   2 H+ + Dianteisoheptadecanoylphosphatidylserine <=> CO2 + Dianteisoheptadecanoylphosphatidylethanolamine  (cytosol)
   Genes: SAMCFNEI73_RS05645

43. anteisoheptadecanoyl-CDPdiacylglycerol:sn-glycerol-3-phosphate 3-phosphatidyltransferase (rxn10260_c0), EC 2.7.8.5
   Glycerol-3-phosphate + CDP-1,2-dianteisoheptadecanoylglycerol <=> CMP + Dianteisoheptadecanoylphosphatidylglycerophosphate  (cytosol)
   Genes: SAMCFNEI73_RS02375 and SAMCFNEI73_RS05875

44. anteisoheptadecanoyl-Phosphatidylglycerophosphate phosphohydrolase (rxn10266_c0), EC 3.1.3.27
   H2O + Dianteisoheptadecanoylphosphatidylglycerophosphate => Phosphate + H+ + Dianteisoheptadecanoylphosphatidylglycerol  (cytosol)
   Genes: SAMCFNEI73_RS17675

45. anteisoheptadecanoyl-glycerol-3-phosphate O-acyltransferase (rxn10206_c0), EC 2.3.1.15
   Glycerol-3-phosphate + fa12coa => CoA + 1-anteisoheptadecanoyl-sn-glycerol 3-phosphate  (cytosol)
   Genes: SAMCFNEI73_RS06800 and SAMCFNEI73_RS06185

46. 12-methyl-tetra-decanoyl-ACP:[acyl-carrier-protein] transferase (rxn05451_c0), EC 2.3.1.0
   CoA + 2 H+ + 12-methyl-tetra-decanoyl-ACP <=> fa4coa + ACP  (cytosol)
   Genes: SAMCFNEI73_RS05730

47. anteisopentadecanoyl-glycerol-3-phosphate O-acyltransferase (rxn10209_c0), EC 2.3.1.15
   Glycerol-3-phosphate + fa4coa => CoA + 1-anteisopentadecanoyl-sn-glycerol 3-phosphate  (cytosol)
   Genes: SAMCFNEI73_RS06800 and SAMCFNEI73_RS06185

48. anteisopentadecanoyl-1-acylglycerol-3-phosphate O-acyltransferase (rxn10218_c0), EC 2.3.1.51
   fa4coa + 1-anteisopentadecanoyl-sn-glycerol 3-phosphate => CoA + H+ + 1,2-dianteisopentadecanoyl-sn-glycerol 3-phosphate  (cytosol)
   Genes: SAMCFNEI73_RS02000 and SAMCFNEI73_RS14540 and SAMCFNEI73_RS02380

49. anteisopentadecanoyl-phosphatidate cytidylyltransferase (rxn10224_c0), EC 2.7.7.41
   CTP + 1,2-dianteisopentadecanoyl-sn-glycerol 3-phosphate <=> PPi + H+ + CDP-1,2-dianteisopentadecanoylglycerol  (cytosol)
   Genes: SAMCFNEI73_RS07800 and SAMCFNEI73_RS02385

50. anteisopentadecanoyl-CDPdiacylglycerol-serine O-phosphatidyltransferase (rxn10230_c0), EC 2.7.8.8
   L-Serine + CDP-1,2-dianteisopentadecanoylglycerol => CMP + 2 H+ + Dianteisopentadecanoylphosphatidylserine  (cytosol)
   Genes: SAMCFNEI73_RS05650

51. anteisopentadecanoyl-phosphatidylserine decarboxylase (rxn10236_c0), EC 4.1.1.65
   2 H+ + Dianteisopentadecanoylphosphatidylserine <=> CO2 + Dianteisopentadecanoylphosphatidylethanolamine  (cytosol)
   Genes: SAMCFNEI73_RS05645

52. anteisopentadecanoyl-CDPdiacylglycerol:sn-glycerol-3-phosphate 3-phosphatidyltransferase (rxn10263_c0), EC 2.7.8.5
   Glycerol-3-phosphate + CDP-1,2-dianteisopentadecanoylglycerol <=> CMP + Dianteisopentadecanoylphosphatidylglycerophosphate  (cytosol)
   Genes: SAMCFNEI73_RS02375 and SAMCFNEI73_RS05875

53. anteisopentadecanoyl-Phosphatidylglycerophosphate phosphohydrolase (rxn10269_c0), EC 3.1.3.27
   H2O + Dianteisopentadecanoylphosphatidylglycerophosphate => Phosphate + H+ + Dianteisopentadecanoylphosphatidylglycerol  (cytosol)
   Genes: SAMCFNEI73_RS17675

54. 12-methyl-tridecanoyl-ACP:[acyl-carrier-protein] transferase (rxn05455_c0), EC 2.3.1.0
   CoA + 2 H+ + 12-methyl-tridecanoyl-ACP <=> fa1coa + ACP  (cytosol)
   Genes: SAMCFNEI73_RS05730

55. isotetradecanoyl-1-acylglycerol-3-phosphate O-acyltransferase (rxn10216_c0), EC 2.3.1.51
   fa1coa + 1-isotetradecanoyl-sn-glycerol 3-phosphate => CoA + H+ + 1,2-diisotetradecanoyl-sn-glycerol 3-phosphate  (cytosol)
   Genes: SAMCFNEI73_RS02000 and SAMCFNEI73_RS14540 and SAMCFNEI73_RS02380

56. isotetradecanoyl-phosphatidate cytidylyltransferase (rxn10222_c0), EC 2.7.7.41
   CTP + 1,2-diisotetradecanoyl-sn-glycerol 3-phosphate <=> PPi + H+ + CDP-1,2-diisotetradecanoylglycerol  (cytosol)
   Genes: SAMCFNEI73_RS07800 and SAMCFNEI73_RS02385

57. isotetradecanoyl-CDPdiacylglycerol-serine O-phosphatidyltransferase (rxn10228_c0), EC 2.7.8.8
   L-Serine + CDP-1,2-diisotetradecanoylglycerol => CMP + 2 H+ + Diisotetradecanoylphosphatidylserine  (cytosol)
   Genes: SAMCFNEI73_RS05650

58. isotetradecanoyl-phosphatidylserine decarboxylase (rxn10234_c0), EC 4.1.1.65
   2 H+ + Diisotetradecanoylphosphatidylserine <=> CO2 + Diisotetradecanoylphosphatidylethanolamine  (cytosol)
   Genes: SAMCFNEI73_RS05645

59. isotetradecanoyl-CDPdiacylglycerol:sn-glycerol-3-phosphate 3-phosphatidyltransferase (rxn10261_c0), EC 2.7.8.5
   Glycerol-3-phosphate + CDP-1,2-diisotetradecanoylglycerol <=> CMP + Diisotetradecanoylphosphatidylglycerophosphate  (cytosol)
   Genes: SAMCFNEI73_RS02375 and SAMCFNEI73_RS05875

60. isotetradecanoyl-Phosphatidylglycerophosphate phosphohydrolase (rxn10267_c0), EC 3.1.3.27
   H2O + Diisotetradecanoylphosphatidylglycerophosphate => Phosphate + H+ + Diisotetradecanoylphosphatidylglycerol  (cytosol)
   Genes: SAMCFNEI73_RS17675

61. isotetradecanoyl-glycerol-3-phosphate O-acyltransferase (rxn10207_c0), EC 2.3.1.15
   Glycerol-3-phosphate + fa1coa => CoA + 1-isotetradecanoyl-sn-glycerol 3-phosphate  (cytosol)
   Genes: SAMCFNEI73_RS06800 and SAMCFNEI73_RS06185

62. 15-methyl-hexa-decanoyl-ACP:[acyl-carrier-protein] transferase (rxn05454_c0), EC 2.3.1.0
   CoA + 2 H+ + 15-methyl-hexa-decanoyl-ACP <=> fa11coa + ACP  (cytosol)
   Genes: SAMCFNEI73_RS05730

63. isoheptadecanoyl-glycerol-3-phosphate O-acyltransferase (rxn10205_c0), EC 2.3.1.15
   Glycerol-3-phosphate + fa11coa => CoA + 1-isoheptadecanoyl-sn-glycerol 3-phosphate  (cytosol)
   Genes: SAMCFNEI73_RS06800 and SAMCFNEI73_RS06185

64. isoheptadecanoyl-1-acylglycerol-3-phosphate O-acyltransferase (rxn10214_c0), EC 2.3.1.51
   fa11coa + 1-isoheptadecanoyl-sn-glycerol 3-phosphate => CoA + H+ + 1,2-diisoheptadecanoyl-sn-glycerol 3-phosphate  (cytosol)
   Genes: SAMCFNEI73_RS02000 and SAMCFNEI73_RS14540 and SAMCFNEI73_RS02380

65. isoheptadecanoyl-phosphatidate cytidylyltransferase (rxn10220_c0), EC 2.7.7.41
   CTP + 1,2-diisoheptadecanoyl-sn-glycerol 3-phosphate <=> PPi + H+ + CDP-1,2-diisoheptadecanoylglycerol  (cytosol)
   Genes: SAMCFNEI73_RS07800 and SAMCFNEI73_RS02385

66. isoheptadecanoyl-CDPdiacylglycerol-serine O-phosphatidyltransferase (rxn10226_c0), EC 2.7.8.8
   L-Serine + CDP-1,2-diisoheptadecanoylglycerol => CMP + 2 H+ + Diisoheptadecanoylphosphatidylserine  (cytosol)
   Genes: SAMCFNEI73_RS05650

67. isoheptadecanoyl-phosphatidylserine decarboxylase (rxn10232_c0), EC 4.1.1.65
   2 H+ + Diisoheptadecanoylphosphatidylserine <=> CO2 + Diisoheptadecanoylphosphatidylethanolamine  (cytosol)
   Genes: SAMCFNEI73_RS05645

68. isoheptadecanoyl-CDPdiacylglycerol:sn-glycerol-3-phosphate 3-phosphatidyltransferase (rxn10259_c0), EC 2.7.8.5
   Glycerol-3-phosphate + CDP-1,2-diisoheptadecanoylglycerol <=> CMP + Diisoheptadecanoylphosphatidylglycerophosphate  (cytosol)
   Genes: SAMCFNEI73_RS02375 and SAMCFNEI73_RS05875

69. isoheptadecanoyl-Phosphatidylglycerophosphate phosphohydrolase (rxn10265_c0), EC 3.1.3.27
   H2O + Diisoheptadecanoylphosphatidylglycerophosphate => Phosphate + H+ + Diisoheptadecanoylphosphatidylglycerol  (cytosol)
   Genes: SAMCFNEI73_RS17675

70. 3-methylbutanoyl-CoA:[acyl-carrier-protein] transferase (rxn05383_c0), EC 2.3.1.0
   Isovaleryl-CoA + ACP <=> CoA + H+ + isovaleryl-ACP  (cytosol)
   Genes: SAMCFNEI73_RS05730

71. 3-methylbutanoyl-ACP:malonyl-[acyl-carrier-protein] C-acyltransferase (decarboxylating) (rxn05384_c0), EC 2.3.1.0
   Malonyl-acyl-carrierprotein- + isovaleryl-ACP => CO2 + ACP + 5-methyl-3-oxo-hexanoyl-ACP  (cytosol)
   Genes: SAMCFNEI73_RS10495 and SAMCFNEI73_RS19290 and SAMCFNEI73_RS06255 and SAMCFNEI73_RS06190 and SAMCFNEI73_RS05745

72. 5-methyl-3-oxo-hexanoyl-ACP:NADP+ oxidoreductase (rxn05385_c0), EC 1.1.1.0
   NADPH + H+ + 5-methyl-3-oxo-hexanoyl-ACP <=> NADP + 5-methyl-3-hydroxy-hexanoyl-ACP  (cytosol)
   Genes: SAMCFNEI73_RS17635 and SAMCFNEI73_RS30350 and SAMCFNEI73_RS22170 and SAMCFNEI73_RS29190 and SAMCFNEI73_RS18205 and SAMCFNEI73_RS05735 and SAMCFNEI73_RS23150 and SAMCFNEI73_RS29325 and SAMCFNEI73_RS25725 and SAMCFNEI73_RS23645 and SAMCFNEI73_RS31065 and SAMCFNEI73_RS06250 and SAMCFNEI73_RS11235 and SAMCFNEI73_RS28295 and SAMCFNEI73_RS19860 and SAMCFNEI73_RS22995 and SAMCFNEI73_RS25730 and SAMCFNEI73_RS29425 and SAMCFNEI73_RS31025 and SAMCFNEI73_RS28805 and SAMCFNEI73_RS30380 and SAMCFNEI73_RS18660 and SAMCFNEI73_RS31060 and SAMCFNEI73_RS29025 and SAMCFNEI73_RS23655

73. 5-methyl-3-hydroxy-hexanoyl-ACP hydro-lyase (rxn05386_c0), EC 4.2.1.0
   5-methyl-3-hydroxy-hexanoyl-ACP => H2O + 5-methyl-trans-hex-2-enoyl-ACP  (cytosol)

74. 5-methyl-trans-hex-2-enoyl-ACP:NAD+ oxidoreductase (A-specific) (rxn05439_c0), EC 1.3.1.0
   NADH + H+ + 5-methyl-trans-hex-2-enoyl-ACP => NAD + 5-methyl-hexanoyl-ACP  (cytosol)
   Genes: SAMCFNEI73_RS11095 and SAMCFNEI73_RS04520 and SAMCFNEI73_RS01315

75. 5-methyl-hexanoyl-ACP:malonyl-[acyl-carrier-protein] C-acyltransferase (decarboxylating) (rxn05388_c0), EC 2.3.1.0
   Malonyl-acyl-carrierprotein- + 5-methyl-hexanoyl-ACP => CO2 + ACP + 7-methyl-3-oxo-octanoyl-ACP  (cytosol)
   Genes: SAMCFNEI73_RS10495 and SAMCFNEI73_RS19290 and SAMCFNEI73_RS06255 and SAMCFNEI73_RS06190 and SAMCFNEI73_RS05745

76. 7-methyl-3-oxo-octanoyl-ACP:NADP+ oxidoreductase (rxn05389_c0), EC 1.1.1.0
   NADPH + H+ + 7-methyl-3-oxo-octanoyl-ACP <=> NADP + 7-methyl-3-hydroxy-octanoyl-ACP  (cytosol)
   Genes: SAMCFNEI73_RS17635 and SAMCFNEI73_RS30350 and SAMCFNEI73_RS22170 and SAMCFNEI73_RS29190 and SAMCFNEI73_RS18205 and SAMCFNEI73_RS05735 and SAMCFNEI73_RS23150 and SAMCFNEI73_RS29325 and SAMCFNEI73_RS25725 and SAMCFNEI73_RS23645 and SAMCFNEI73_RS31065 and SAMCFNEI73_RS06250 and SAMCFNEI73_RS11235 and SAMCFNEI73_RS28295 and SAMCFNEI73_RS19860 and SAMCFNEI73_RS22995 and SAMCFNEI73_RS29425 and SAMCFNEI73_RS25730 and SAMCFNEI73_RS31025 and SAMCFNEI73_RS28805 and SAMCFNEI73_RS18660 and SAMCFNEI73_RS30380 and SAMCFNEI73_RS29025 and SAMCFNEI73_RS31060 and SAMCFNEI73_RS23655

77. 7-methyl-3-hydroxy-octanoyl-ACP hydro-lyase (rxn05390_c0), EC 4.2.1.0
   7-methyl-3-hydroxy-octanoyl-ACP => H2O + 7-methyl-trans-oct-2-enoyl-ACP  (cytosol)

78. 7-methyl-trans-oct-2-enoyl-ACP:NAD+ oxidoreductase (A-specific) (rxn05440_c0), EC 1.3.1.0
   NADH + H+ + 7-methyl-trans-oct-2-enoyl-ACP => NAD + 7-methyl-octanoyl-ACP  (cytosol)
   Genes: SAMCFNEI73_RS11095 and SAMCFNEI73_RS04520 and SAMCFNEI73_RS01315

79. 7-methyl-octanoyl-ACP:malonyl-[acyl-carrier-protein] C-acyltransferase (decarboxylating) (rxn05392_c0), EC 2.3.1.0
   Malonyl-acyl-carrierprotein- + 7-methyl-octanoyl-ACP => CO2 + ACP + 9-methyl-3-oxo-decanoyl-ACP  (cytosol)
   Genes: SAMCFNEI73_RS10495 and SAMCFNEI73_RS19290 and SAMCFNEI73_RS06255 and SAMCFNEI73_RS06190 and SAMCFNEI73_RS05745

80. 9-methyl-3-oxo-decanoyl-ACP:NADP+ oxidoreductase (rxn05393_c0), EC 1.1.1.0
   NADPH + H+ + 9-methyl-3-oxo-decanoyl-ACP <=> NADP + 9-methyl-3-hydroxy-decanoyl-ACP  (cytosol)
   Genes: SAMCFNEI73_RS17635 and SAMCFNEI73_RS30350 and SAMCFNEI73_RS22170 and SAMCFNEI73_RS29190 and SAMCFNEI73_RS18205 and SAMCFNEI73_RS05735 and SAMCFNEI73_RS23150 and SAMCFNEI73_RS29325 and SAMCFNEI73_RS25725 and SAMCFNEI73_RS23645 and SAMCFNEI73_RS31065 and SAMCFNEI73_RS06250 and SAMCFNEI73_RS11235 and SAMCFNEI73_RS28295 and SAMCFNEI73_RS19860 and SAMCFNEI73_RS22995 and SAMCFNEI73_RS29425 and SAMCFNEI73_RS25730 and SAMCFNEI73_RS31025 and SAMCFNEI73_RS28805 and SAMCFNEI73_RS18660 and SAMCFNEI73_RS30380 and SAMCFNEI73_RS29025 and SAMCFNEI73_RS31060 and SAMCFNEI73_RS23655

81. 9-methyl-3-hydroxy-decanoyl-ACP hydro-lyase (rxn05394_c0), EC 4.2.1.0
   9-methyl-3-hydroxy-decanoyl-ACP => H2O + 9-methyl-trans-dec-2-enoyl-ACP  (cytosol)

82. 9-methyl-trans-dec-2-enoyl-ACP:NAD+ oxidoreductase (A-specific) (rxn05441_c0), EC 1.3.1.0
   NADH + H+ + 9-methyl-trans-dec-2-enoyl-ACP => NAD + 9-methyl-decanoyl-ACP  (cytosol)
   Genes: SAMCFNEI73_RS11095 and SAMCFNEI73_RS04520 and SAMCFNEI73_RS01315

83. 9-methyl-decanoyl-ACP:malonyl-[acyl-carrier-protein] C-acyltransferase (decarboxylating) (rxn05396_c0), EC 2.3.1.0
   Malonyl-acyl-carrierprotein- + 9-methyl-decanoyl-ACP => CO2 + ACP + 11-methyl-3-oxo-dodecanoyl-ACP  (cytosol)
   Genes: SAMCFNEI73_RS10495 and SAMCFNEI73_RS19290 and SAMCFNEI73_RS06255 and SAMCFNEI73_RS06190 and SAMCFNEI73_RS05745

84. 11-methyl-3-oxo-dodecanoyl-ACP:NADP+ oxidoreductase (rxn05397_c0), EC 1.1.1.0
   NADPH + H+ + 11-methyl-3-oxo-dodecanoyl-ACP <=> NADP + 11-methyl-3-hydroxy-dodecanoyl-ACP  (cytosol)
   Genes: SAMCFNEI73_RS17635 and SAMCFNEI73_RS30350 and SAMCFNEI73_RS22170 and SAMCFNEI73_RS29190 and SAMCFNEI73_RS18205 and SAMCFNEI73_RS05735 and SAMCFNEI73_RS23150 and SAMCFNEI73_RS29325 and SAMCFNEI73_RS25725 and SAMCFNEI73_RS23645 and SAMCFNEI73_RS31065 and SAMCFNEI73_RS11235 and SAMCFNEI73_RS06250 and SAMCFNEI73_RS28295 and SAMCFNEI73_RS19860 and SAMCFNEI73_RS22995 and SAMCFNEI73_RS25730 and SAMCFNEI73_RS29425 and SAMCFNEI73_RS31025 and SAMCFNEI73_RS28805 and SAMCFNEI73_RS30380 and SAMCFNEI73_RS18660 and SAMCFNEI73_RS31060 and SAMCFNEI73_RS29025 and SAMCFNEI73_RS23655

85. 11-methyl-3-hydroxy-dodecanoyl-ACP hydro-lyase (rxn05398_c0), EC 4.2.1.0
   11-methyl-3-hydroxy-dodecanoyl-ACP => H2O + 11-methyl-trans-dodec-2-enoyl-ACP  (cytosol)

86. 11-methyl-trans-dodec-2-enoyl-ACP:NAD+ oxidoreductase (A-specific) (rxn05442_c0), EC 1.3.1.0
   NADH + H+ + 11-methyl-trans-dodec-2-enoyl-ACP => NAD + 11-methyl-dodecanoyl-ACP  (cytosol)
   Genes: SAMCFNEI73_RS11095 and SAMCFNEI73_RS04520 and SAMCFNEI73_RS01315

87. 11-methyl-dodecanoyl-ACP:malonyl-[acyl-carrier-protein] C-acyltransferase (decarboxylating) (rxn05400_c0), EC 2.3.1.0
   Malonyl-acyl-carrierprotein- + 11-methyl-dodecanoyl-ACP => CO2 + ACP + 13-methyl-3-oxo-tetra-decanoyl-ACP  (cytosol)
   Genes: SAMCFNEI73_RS10495 and SAMCFNEI73_RS19290 and SAMCFNEI73_RS06255 and SAMCFNEI73_RS06190 and SAMCFNEI73_RS05745

88. 13-methyl-3-oxo-tetra-decanoyl-ACP:NADP+ oxidoreductase (rxn05401_c0), EC 1.1.1.0
   NADPH + H+ + 13-methyl-3-oxo-tetra-decanoyl-ACP <=> NADP + 13-methyl-3-hydroxy-tetra-decanoyl-ACP  (cytosol)
   Genes: SAMCFNEI73_RS17635 and SAMCFNEI73_RS30350 and SAMCFNEI73_RS22170 and SAMCFNEI73_RS29190 and SAMCFNEI73_RS18205 and SAMCFNEI73_RS05735 and SAMCFNEI73_RS23150 and SAMCFNEI73_RS29325 and SAMCFNEI73_RS25725 and SAMCFNEI73_RS23645 and SAMCFNEI73_RS31065 and SAMCFNEI73_RS11235 and SAMCFNEI73_RS06250 and SAMCFNEI73_RS28295 and SAMCFNEI73_RS19860 and SAMCFNEI73_RS22995 and SAMCFNEI73_RS25730 and SAMCFNEI73_RS29425 and SAMCFNEI73_RS31025 and SAMCFNEI73_RS28805 and SAMCFNEI73_RS30380 and SAMCFNEI73_RS18660 and SAMCFNEI73_RS31060 and SAMCFNEI73_RS29025 and SAMCFNEI73_RS23655

89. 13-methyl-3-hydroxy-tetra-decanoyl-ACP hydro-lyase (rxn05402_c0), EC 4.2.1.0
   13-methyl-3-hydroxy-tetra-decanoyl-ACP => H2O + 13-methyl-trans-tetra-dec-2-enoyl-ACP  (cytosol)

90. 13-methyl-trans-tetra-dec-2-enoyl-ACP:NAD+ oxidoreductase (A-specific) (rxn05443_c0), EC 1.3.1.0
   NADH + H+ + 13-methyl-trans-tetra-dec-2-enoyl-ACP => NAD + 13-methyl-tetra-decanoyl-ACP  (cytosol)
   Genes: SAMCFNEI73_RS11095 and SAMCFNEI73_RS04520 and SAMCFNEI73_RS01315

91. 13-methyl-tetra-decanoyl-ACP:malonyl-[acyl-carrier-protein] C-acyltransferase (decarboxylating) (rxn05404_c0), EC 2.3.1.0
   Malonyl-acyl-carrierprotein- + 13-methyl-tetra-decanoyl-ACP => CO2 + ACP + 15-methyl-3-oxo-hexa-decanoyl-ACP  (cytosol)
   Genes: SAMCFNEI73_RS10495 and SAMCFNEI73_RS19290 and SAMCFNEI73_RS06255 and SAMCFNEI73_RS06190 and SAMCFNEI73_RS05745

92. 15-methyl-3-oxo-hexa-decanoyl-ACP:NADP+ oxidoreductase (rxn05405_c0), EC 1.1.1.0
   NADPH + H+ + 15-methyl-3-oxo-hexa-decanoyl-ACP <=> NADP + 15-methyl-3-hydroxy-hexa-decanoyl-ACP  (cytosol)
   Genes: SAMCFNEI73_RS17635 and SAMCFNEI73_RS30350 and SAMCFNEI73_RS22170 and SAMCFNEI73_RS29190 and SAMCFNEI73_RS18205 and SAMCFNEI73_RS05735 and SAMCFNEI73_RS23150 and SAMCFNEI73_RS29325 and SAMCFNEI73_RS25725 and SAMCFNEI73_RS23645 and SAMCFNEI73_RS31065 and SAMCFNEI73_RS28295 and SAMCFNEI73_RS06250 and SAMCFNEI73_RS11235 and SAMCFNEI73_RS19860 and SAMCFNEI73_RS22995 and SAMCFNEI73_RS29425 and SAMCFNEI73_RS25730 and SAMCFNEI73_RS31025 and SAMCFNEI73_RS28805 and SAMCFNEI73_RS18660 and SAMCFNEI73_RS30380 and SAMCFNEI73_RS29025 and SAMCFNEI73_RS31060 and SAMCFNEI73_RS23655

93. 15-methyl-3-hydroxy-hexa-decanoyl-ACP hydro-lyase (rxn05406_c0), EC 4.2.1.0
   15-methyl-3-hydroxy-hexa-decanoyl-ACP => H2O + 15-methyl-trans-hexa-dec-2-enoyl-ACP  (cytosol)

94. 15-methyl-trans-hexa-dec-2-enoyl-ACP:NAD+ oxidoreductase (A-specific) (rxn05444_c0), EC 1.3.1.0
   NADH + H+ + 15-methyl-trans-hexa-dec-2-enoyl-ACP => NAD + 15-methyl-hexa-decanoyl-ACP  (cytosol)
   Genes: SAMCFNEI73_RS11095 and SAMCFNEI73_RS04520 and SAMCFNEI73_RS01315

95. 4-methyl-3-oxo-pentanoyl-ACP:NADP+ oxidoreductase (rxn05410_c0), EC 1.1.1.0
   NADPH + H+ + 4-methyl-3-oxo-pentanoyl-ACP <=> NADP + 4-methyl-3-hydroxy-pentanoyl-ACP  (cytosol)
   Genes: SAMCFNEI73_RS17635 and SAMCFNEI73_RS30350 and SAMCFNEI73_RS22170 and SAMCFNEI73_RS29190 and SAMCFNEI73_RS18205 and SAMCFNEI73_RS05735 and SAMCFNEI73_RS23150 and SAMCFNEI73_RS29325 and SAMCFNEI73_RS25725 and SAMCFNEI73_RS23645 and SAMCFNEI73_RS31065 and SAMCFNEI73_RS11235 and SAMCFNEI73_RS28295 and SAMCFNEI73_RS06250 and SAMCFNEI73_RS19860 and SAMCFNEI73_RS22995 and SAMCFNEI73_RS29425 and SAMCFNEI73_RS25730 and SAMCFNEI73_RS31025 and SAMCFNEI73_RS28805 and SAMCFNEI73_RS18660 and SAMCFNEI73_RS30380 and SAMCFNEI73_RS29025 and SAMCFNEI73_RS31060 and SAMCFNEI73_RS23655

96. 4-methyl-3-oxo-hexanoyl-ACP:NADP+ oxidoreductase (rxn05360_c0), EC 1.1.1.0
   NADPH + H+ + 4-methyl-3-oxo-hexanoyl-ACP <=> NADP + 4-methyl-3-hydroxy-hexanoyl-ACP  (cytosol)
   Genes: SAMCFNEI73_RS17635 and SAMCFNEI73_RS30350 and SAMCFNEI73_RS22170 and SAMCFNEI73_RS29190 and SAMCFNEI73_RS18205 and SAMCFNEI73_RS05735 and SAMCFNEI73_RS23150 and SAMCFNEI73_RS29325 and SAMCFNEI73_RS25725 and SAMCFNEI73_RS23645 and SAMCFNEI73_RS31065 and SAMCFNEI73_RS28295 and SAMCFNEI73_RS11235 and SAMCFNEI73_RS06250 and SAMCFNEI73_RS19860 and SAMCFNEI73_RS22995 and SAMCFNEI73_RS29425 and SAMCFNEI73_RS25730 and SAMCFNEI73_RS31025 and SAMCFNEI73_RS28805 and SAMCFNEI73_RS18660 and SAMCFNEI73_RS30380 and SAMCFNEI73_RS29025 and SAMCFNEI73_RS31060 and SAMCFNEI73_RS23655

97. 4-methyl-3-hydroxy-hexanoyl-ACP hydro-lyase (rxn05361_c0), EC 4.2.1.0
   4-methyl-3-hydroxy-hexanoyl-ACP => H2O + 4-methyl-trans-hex-2-enoyl-ACP  (cytosol)

98. 4-methyl-trans-hex-2-enoyl-ACP:NAD+ oxidoreductase (A-specific) (rxn05433_c0), EC 1.3.1.0
   NADH + H+ + 4-methyl-trans-hex-2-enoyl-ACP => NAD + 4-methyl-hexanoyl-ACP  (cytosol)
   Genes: SAMCFNEI73_RS11095 and SAMCFNEI73_RS04520 and SAMCFNEI73_RS01315

99. 4-methyl-hexanoyl-ACP:malonyl-[acyl-carrier-protein] C-acyltransferase (decarboxylating) (rxn05363_c0), EC 2.3.1.0
   Malonyl-acyl-carrierprotein- + 4-methyl-hexanoyl-ACP => CO2 + ACP + 6-methyl-3-oxo-octanoyl-ACP  (cytosol)
   Genes: SAMCFNEI73_RS10495 and SAMCFNEI73_RS19290 and SAMCFNEI73_RS06255 and SAMCFNEI73_RS06190 and SAMCFNEI73_RS05745

100. 6-methyl-3-oxo-octanoyl-ACP:NADP+ oxidoreductase (rxn05364_c0), EC 1.1.1.0
   NADPH + H+ + 6-methyl-3-oxo-octanoyl-ACP <=> NADP + 6-methyl-3-hydroxy-octanoyl-ACP  (cytosol)
   Genes: SAMCFNEI73_RS17635 and SAMCFNEI73_RS30350 and SAMCFNEI73_RS22170 and SAMCFNEI73_RS29190 and SAMCFNEI73_RS18205 and SAMCFNEI73_RS05735 and SAMCFNEI73_RS23150 and SAMCFNEI73_RS29325 and SAMCFNEI73_RS25725 and SAMCFNEI73_RS23645 and SAMCFNEI73_RS31065 and SAMCFNEI73_RS06250 and SAMCFNEI73_RS11235 and SAMCFNEI73_RS28295 and SAMCFNEI73_RS19860 and SAMCFNEI73_RS22995 and SAMCFNEI73_RS25730 and SAMCFNEI73_RS29425 and SAMCFNEI73_RS31025 and SAMCFNEI73_RS28805 and SAMCFNEI73_RS30380 and SAMCFNEI73_RS18660 and SAMCFNEI73_RS31060 and SAMCFNEI73_RS29025 and SAMCFNEI73_RS23655

101. 6-methyl-3-hydroxy-octanoyl-ACP hydro-lyase (rxn05365_c0), EC 4.2.1.0
   6-methyl-3-hydroxy-octanoyl-ACP => H2O + 6-methyl-trans-oct-2-enoyl-ACP  (cytosol)

102. 6-methyl-trans-oct-2-enoyl-ACP:NAD+ oxidoreductase (A-specific) (rxn05434_c0), EC 1.3.1.0
   NADH + H+ + 6-methyl-trans-oct-2-enoyl-ACP => NAD + 6-methyl-octanoyl-ACP  (cytosol)
   Genes: SAMCFNEI73_RS11095 and SAMCFNEI73_RS04520 and SAMCFNEI73_RS01315